Organism: Lachnellula occidentalis. Proteins placed by automatic annotation (unreviewed entries).

Member: tRNA carboxymethyluridine synthase (EC 2.3.1.311). Genes: ELP3 (LOCC1_G004659, A0A8H8S3S4)
  uridine(34) in tRNA + acetyl-CoA + S-adenosyl-L-methionine + H2O = 5-(carboxymethyl)uridine(34) in tRNA + 5'-deoxyadenosine + L-methionine + CoA + 2 H(+) [RHEA:61020]
Other members. Genes: iki1 (LOCC1_G007524, A0A8H8RJN0), iki3 (LOCC1_G007888, A0A8H8RKM7), elp4 (LOCC1_G005718, A0A8H8RQF1), LOCC1_G004233 (A0A8H8RTH1), ncs6 (LOCC1_G005734, A0A8H8UBP3), ELP2 (LOCC1_G003510, A0A8H8UIC0), urm1 (LOCC1_G003511, A0A8H8UIH6), ncs2 (LOCC1_G003013, A0A8H8UJ95)

Pathway: 5-methoxycarbonylmethyl-2-thiouridine-tRNA biosynthesis (trna modification) in Lachnellula occidentalis.
